Organism: Pseudolactococcus hodotermopsidis. Proteins placed by automatic annotation (unreviewed entries).

Other members. Genes: yjhB (Hs30E_02200, A0A6A0B8F7)

Pathway: menaquinone biosynthesis (quinol/quinone metabolism) in Pseudolactococcus hodotermopsidis.
